Tricarboxylic acid cycle in Pimelobacter simplex

Class: Carbohydrate metabolism. Proteins placed by automatic annotation (unreviewed entries).

Sub-pathway: (S)-malate from fumarate
Step 1 of 1: fumarate hydratase (EC 4.2.1.2). Genes: fumC (KR76_06305, A0A0A1DGN7)
  (S)-malate = fumarate + H2O [RHEA:12460]

Sub-pathway: isocitrate from oxaloacetate
Step 1 of 2: citrate synthase (unknown stereospecificity) (EC 2.3.3.16); citrate (Si)-synthase (EC 2.3.3.1). Genes: KR76_06580 (A0A0A1DGT7)
  oxaloacetate + acetyl-CoA + H2O = citrate + CoA + H(+) [RHEA:16845]

Sub-pathway: succinyl-CoA from 2-oxoglutarate (dehydrogenase route)
Step 1 of 1: dihydrolipoyllysine-residue succinyltransferase (EC 2.3.1.61); oxoglutarate dehydrogenase (succinyl-transferring) (EC 1.2.4.2). Genes: KR76_10350 (A0A0A1DWM0)
  N(6)-[(R)-dihydrolipoyl]-L-lysyl-[protein] + succinyl-CoA = N(6)-[(R)-S(8)-succinyldihydrolipoyl]-L-lysyl-[protein] + CoA [RHEA:15213]
  N(6)-[(R)-lipoyl]-L-lysyl-[protein] + 2-oxoglutarate + H(+) = N(6)-[(R)-S(8)-succinyldihydrolipoyl]-L-lysyl-[protein] + CO2 [RHEA:12188]

Sub-pathway: succinate from succinyl-CoA (ligase route)
Step 1 of 1: succinate--CoA ligase (ADP-forming) (EC 6.2.1.5); succinate--CoA ligase (GDP-forming) (EC 6.2.1.4). Genes: sucC (KR76_06965, A0A0A1DGX4), sucD (KR76_06970, A0A0A1DIW2)
  succinate + ATP + CoA = succinyl-CoA + ADP + phosphate [RHEA:17661]
  GTP + succinate + CoA = succinyl-CoA + GDP + phosphate [RHEA:22120]

Not placed at a step:
Other members. Genes: KR76_04750 (A0A0A1DHY1), KR76_11960 (A0A0A1DKV9)
